RNA processing > pre-mRNA splicing > U2-type-intron-specific major spliceosome > U2 small nuclear ribonucleoprotein particle (snRNP) > U2AF pre-RNA splicing auxiliary factor heterodimer > small subunit U2AF1/U2AF35
Durio zibethinus, MapMan bin assignment (PLAZA 5.0)

Identifier: 16.2.1.2.11.1
Parent bin: RNA processing > pre-mRNA splicing > U2-type-intron-specific major spliceosome > U2 small nuclear ribonucleoprotein particle (snRNP) > U2AF pre-RNA splicing auxiliary factor heterodimer

Genes assigned to this bin (4):
Duzib138G1853, Duzib211G0071, Duzib133G0443, Duzib170G0329
